7-cyano-7-deazaguanine biosynthesis in Sphingomonas glacialis

Class: Purine metabolism. Proteins placed by automatic annotation (unreviewed entries).

Member: 7-carboxy-7-deazaguanine synthase (EC 4.3.99.3). Genes: queE (EAH76_09575, A0A502FZF3)
  6-carboxy-5,6,7,8-tetrahydropterin + H(+) = 7-carboxy-7-carbaguanine + NH4(+) [RHEA:27974]
Member: 7-cyano-7-deazaguanine synthase (EC 6.3.4.20). Genes: queC (EAH76_09580, A0A502FZX6)
  7-carboxy-7-carbaguanine + NH4(+) + 2 ATP = 7-cyano-7-carbaguanine + 2 AMP + 2 diphosphate + 2 H(+) [RHEA:27982]
